Coenzyme metabolism > prenylquinone biosynthesis > plastoquinone biosynthesis
Miscanthus sinensis, MapMan bin assignment (PLAZA 5.0)

Identifier: 7.8.4
Parent bin: Coenzyme metabolism > prenylquinone biosynthesis
Child terms with annotated genes: Coenzyme metabolism > prenylquinone biosynthesis > plastoquinone biosynthesis > homogentisate solanesyltransferase (HST) (2); Coenzyme metabolism > prenylquinone biosynthesis > plastoquinone biosynthesis > MSBQ-methyltransferase (APG1) (1)

Coenzyme metabolism > prenylquinone biosynthesis > plastoquinone biosynthesis > homogentisate solanesyltransferase (HST) (2):
- Misin04G345300
- Misin03G315000

Coenzyme metabolism > prenylquinone biosynthesis > plastoquinone biosynthesis > MSBQ-methyltransferase (APG1) (1):
Misin15G188100
